Organism: Lysobacter defluvii IMMIB APB-9 = DSM 18482. Proteins placed by automatic annotation (unreviewed entries).

Sub-pathway: glycine from L-threonine
Step 1 of 2: L-threonine 3-dehydrogenase (EC 1.1.1.103). Genes: tdh (N791_00995, A0A0A0M9V2)
  L-threonine + NAD(+) = (2S)-2-amino-3-oxobutanoate + NADH + H(+) [RHEA:13161]
Step 2 of 2: glycine C-acetyltransferase (EC 2.3.1.29). Genes: kbl (N791_01005, A0A0A0M6Z5)
  glycine + acetyl-CoA = (2S)-2-amino-3-oxobutanoate + CoA [RHEA:20736]

Pathway: L-threonine degradation via oxydo-reductase pathway (amino-acid degradation) in Lysobacter defluvii IMMIB APB-9 = DSM 18482.
